N-acetylneuraminate degradation in Halobacillus litoralis

Class: Amino-sugar metabolism. Proteins placed by automatic annotation (unreviewed entries).

Sub-pathway: D-fructose 6-phosphate from N-acetylneuraminate
Step 5 of 5: glucosamine-6-phosphate deaminase (EC 3.5.99.6). Genes: nagB (HLI_00010, A0A410M718), nagB (GLV98_17065, A0A845E7H5)
  alpha-D-glucosamine 6-phosphate + H2O = beta-D-fructose 6-phosphate + NH4(+) [RHEA:12172]
